One subsystem of 2127028.3 (emmamglass/ProbioticsAndWomensHealth), a genome-scale metabolic model of Candidatus Ornithobacterium hominis: 3 reactions and 9 genes.
The model file names no subsystems; reactions are grouped by the subsystem or pathway that their identifiers have in BiGG, VMH, KEGG or MetaCyc, so a group may be only a fragment of its pathway.
The model names genes by KEGG entries, such as vir:X953_15095. These are probably homologs, not this organism's own genes.

1. Sulfatide sulfohydrolase, EC 3.1.6.1, 3.1.6.8
   Sulfatide + H2O ⇌ Sulfate + H+ + Cerebroside  (cytosol)
   Genes: vir:X953_15095 or btho:Btheta7330_04967 or spib:G8759_28460 or ttf:THTE_0881

2. Acylneuraminyl hydrolase, EC 3.2.1.18
   Cerebroside + 5-acetamido-3,5-dideoxy-D-glycero-beta-D-galacto-non-2-ulopyranosonate ⇌ GM4 + H2O  (cytosol)
   Genes: orh:Ornrh_1957

3. R06099, EC 3.2.1.23
   LacCer + H2O ⇌ alpha-D-Galactose + Glucocerebroside  (cytosol)
   Genes: parc:CI960_14985 or alus:STSP2_02529 or luo:HHL09_23130 or csto:CGC58_08550

Subsystem: Sphingolipid metabolism